Phosphatidylglycerol biosynthesis in Basilea psittacipulmonis DSM 24701

Class: Phospholipid metabolism. Proteins placed by automatic annotation (unreviewed entries).

Sub-pathway: phosphatidylglycerol from CDP-diacylglycerol
Step 2 of 2: phosphatidylglycerophosphatase (EC 3.1.3.27). Genes: IX83_03475 (A0A077DD02)
  a 1,2-diacyl-sn-glycero-3-phospho-(1'-sn-glycero-3'-phosphate) + H2O = a 1,2-diacyl-sn-glycero-3-phospho-(1'-sn-glycerol) + phosphate [RHEA:33751]
